MapMan bin: Cell cycle organisation > mitosis and meiosis > meiotic recombination > meiotic initiation > regulatory protein (DYAD/SWI1)
Species: Oryza alta
Database: MapMan bin assignment (PLAZA 5.0)
Identifier: 13.3.5.1.2
Parent bin: Cell cycle organisation > mitosis and meiosis > meiotic recombination > meiotic initiation

Genes assigned to this bin (4):
GWHGAZTO015963, GWHGAZTO065373, GWHGAZTO067765, GWHGAZTO075705
